# alpha-Linolenic acid metabolism - Rugamonas sp. DEMB1
KEGG pathway rug00592
Organism: Rugamonas sp. DEMB1 (Prokaryotes > Bacteria > Betaproteobacteria > Rugamonas)
The steps and any description are KEGG's general ones. This genome's genes are matched to them by orthology.
Class: Metabolism > Lipid metabolism

Reactions:
3-Oxo-OPC8-CoA => OPC6-CoA. OPC6-CoA + Acetyl-CoA <=> CoA + 3-Oxo-OPC8-CoA (R07891, EC 2.3.1.16). Catalysed by acetyl-CoA acyltransferase: QC826_14105, QC826_26620.
3-Oxo-OPC6-CoA => OPC4-CoA. OPC4-CoA + Acetyl-CoA <=> CoA + 3-Oxo-OPC6-CoA (R07895, EC 2.3.1.16). Catalysed by acetyl-CoA acyltransferase: QC826_14105, QC826_26620.
3-Oxo-OPC4-CoA => (+)-7-Isojasmonic acid CoA. (+)-7-Isojasmonic acid CoA + Acetyl-CoA <=> CoA + 3-Oxo-OPC4-CoA (R07899, EC 2.3.1.16). Catalysed by acetyl-CoA acyltransferase: QC826_14105, QC826_26620.

Other genes on the map:
QC826_13895: phospholipase
